A KEGG organism pathway
Organism: Bacillus albus (Prokaryotes > Bacteria > Bacilli > Bacillus)
The steps and any description are KEGG's general ones. This genome's genes are matched to them by orthology.

Reaction sequence 1 (genes listed for only part of it):
(1) Palmitoyl-CoA => trans-Hexadec-2-enoyl-CoA. Reaction R01279. No gene is listed for this step.
(2) trans-Hexadec-2-enoyl-CoA <=> (S)-3-Hydroxyhexadecanoyl-CoA. (S)-3-Hydroxyhexadecanoyl-CoA <=> trans-Hexadec-2-enoyl-CoA + H2O (R04738, EC 4.2.1.17). Catalysed by enoyl-CoA hydratase: QRY64_25505.
(3) (S)-3-Hydroxyhexadecanoyl-CoA <=> 3-Oxopalmitoyl-CoA. (S)-3-Hydroxyhexadecanoyl-CoA + NAD+ <=> 3-Oxopalmitoyl-CoA + NADH + H+ (R04737, EC 1.1.1.35). Catalysed by 3-hydroxyacyl-CoA dehydrogenase: QRY64_27945.
(4) 3-Oxopalmitoyl-CoA <=> Tetradecanoyl-CoA + Acetyl-CoA. Tetradecanoyl-CoA + Acetyl-CoA <=> CoA + 3-Oxopalmitoyl-CoA (R03991, EC 2.3.1.16). Catalysed by acetyl-CoA acyltransferase: QRY64_27940.
(5) Tetradecanoyl-CoA => trans-Tetradec-2-enoyl-CoA. Reaction R03990. No gene is listed for this step.
(6) trans-Tetradec-2-enoyl-CoA <=> (S)-3-Hydroxytetradecanoyl-CoA. (S)-3-Hydroxytetradecanoyl-CoA <=> trans-Tetradec-2-enoyl-CoA + H2O (R04740, EC 4.2.1.17). Catalysed by enoyl-CoA hydratase: QRY64_25505.
(7) (S)-3-Hydroxytetradecanoyl-CoA <=> 3-Oxotetradecanoyl-CoA. (S)-3-Hydroxytetradecanoyl-CoA + NAD+ <=> 3-Oxotetradecanoyl-CoA + NADH (R04739, EC 1.1.1.35). Catalysed by 3-hydroxyacyl-CoA dehydrogenase: QRY64_27945.
(8) 3-Oxotetradecanoyl-CoA <=> Lauroyl-CoA + Acetyl-CoA. Lauroyl-CoA + Acetyl-CoA <=> CoA + 3-Oxotetradecanoyl-CoA (R03858, EC 2.3.1.16). Catalysed by acetyl-CoA acyltransferase: QRY64_27940.
(9) Lauroyl-CoA => 2-trans-Dodecenoyl-CoA. Reaction R03857. No gene is listed for this step.
(10) 2-trans-Dodecenoyl-CoA <=> (S)-3-Hydroxydodecanoyl-CoA. (S)-3-Hydroxydodecanoyl-CoA <=> 2-trans-Dodecenoyl-CoA + H2O (R04170, EC 4.2.1.17). Catalysed by enoyl-CoA hydratase: QRY64_25505.
(11) (S)-3-Hydroxydodecanoyl-CoA <=> 3-Oxododecanoyl-CoA. (S)-3-Hydroxydodecanoyl-CoA + NAD+ <=> 3-Oxododecanoyl-CoA + NADH + H+ (R04741, EC 1.1.1.35). Catalysed by 3-hydroxyacyl-CoA dehydrogenase: QRY64_27945.
(12) 3-Oxododecanoyl-CoA <=> Decanoyl-CoA + Acetyl-CoA. Decanoyl-CoA + Acetyl-CoA <=> CoA + 3-Oxododecanoyl-CoA (R04742, EC 2.3.1.16). Catalysed by acetyl-CoA acyltransferase: QRY64_27940.
(13) Decanoyl-CoA => trans-Dec-2-enoyl-CoA. Reaction R04754. No gene is listed for this step.
(14) trans-Dec-2-enoyl-CoA <=> (S)-Hydroxydecanoyl-CoA. (S)-Hydroxydecanoyl-CoA <=> trans-Dec-2-enoyl-CoA + H2O (R04744, EC 4.2.1.17). Catalysed by enoyl-CoA hydratase: QRY64_25505.
(15) (S)-Hydroxydecanoyl-CoA <=> 3-Oxodecanoyl-CoA. (S)-Hydroxydecanoyl-CoA + NAD+ <=> 3-Oxodecanoyl-CoA + NADH + H+ (R04743, EC 1.1.1.35). Catalysed by 3-hydroxyacyl-CoA dehydrogenase: QRY64_27945.
(16) 3-Oxodecanoyl-CoA <=> Octanoyl-CoA + Acetyl-CoA. Octanoyl-CoA + Acetyl-CoA <=> CoA + 3-Oxodecanoyl-CoA (R03778, EC 2.3.1.16). Catalysed by acetyl-CoA acyltransferase: QRY64_27940.
(17) Octanoyl-CoA => trans-Oct-2-enoyl-CoA. Reaction R03777. No gene is listed for this step.
(18) trans-Oct-2-enoyl-CoA <=> (S)-3-Hydroxyoctanoyl-CoA. (S)-3-Hydroxyoctanoyl-CoA <=> trans-Oct-2-enoyl-CoA + H2O (R04746, EC 4.2.1.17). Catalysed by enoyl-CoA hydratase: QRY64_25505.
(19) (S)-3-Hydroxyoctanoyl-CoA <=> 3-Oxooctanoyl-CoA. (S)-3-Hydroxyoctanoyl-CoA + NAD+ <=> 3-Oxooctanoyl-CoA + NADH + H+ (R04745, EC 1.1.1.35). Catalysed by 3-hydroxyacyl-CoA dehydrogenase: QRY64_27945.
(20) 3-Oxooctanoyl-CoA <=> Hexanoyl-CoA + Acetyl-CoA. Hexanoyl-CoA + Acetyl-CoA <=> CoA + 3-Oxooctanoyl-CoA (R04747, EC 2.3.1.16). Catalysed by acetyl-CoA acyltransferase: QRY64_27940.
(21) Hexanoyl-CoA => trans-Hex-2-enoyl-CoA. Hexanoyl-CoA + FAD <=> trans-Hex-2-enoyl-CoA + FADH2 (R04751, EC 1.3.8.1). Catalysed by butyryl-CoA dehydrogenase: acdA (QRY64_29495).
(22) trans-Hex-2-enoyl-CoA <=> (S)-Hydroxyhexanoyl-CoA. Reaction R04749. No gene is listed for this step.
(23) (S)-Hydroxyhexanoyl-CoA <=> 3-Oxohexanoyl-CoA. (S)-Hydroxyhexanoyl-CoA + NAD+ <=> 3-Oxohexanoyl-CoA + NADH + H+ (R04748, EC 1.1.1.35). Catalysed by 3-hydroxyacyl-CoA dehydrogenase: QRY64_27945.
(24) 3-Oxohexanoyl-CoA <=> Butanoyl-CoA + Acetyl-CoA. Acetyl-CoA + Butanoyl-CoA <=> CoA + 3-Oxohexanoyl-CoA (R01177, EC 2.3.1.16, 2.3.1.9). Catalysed by acetyl-CoA C-acetyltransferase: QRY64_20755, QRY64_23025, QRY64_29510; acetyl-CoA acyltransferase: QRY64_27940.
(25) Butanoyl-CoA => Crotonoyl-CoA. Butanoyl-CoA + FAD <=> FADH2 + Crotonoyl-CoA (R01175, EC 1.3.8.1). Catalysed by butyryl-CoA dehydrogenase: acdA.
(26) Crotonoyl-CoA <=> (S)-3-Hydroxybutanoyl-CoA. (S)-3-Hydroxybutanoyl-CoA <=> Crotonoyl-CoA + H2O (R03026, EC 4.2.1.17). Catalysed by enoyl-CoA hydratase: QRY64_25505.
(27) (S)-3-Hydroxybutanoyl-CoA <=> Acetoacetyl-CoA. (S)-3-Hydroxybutanoyl-CoA + NAD+ <=> Acetoacetyl-CoA + NADH + H+ (R01975, EC 1.1.1.35). Catalysed by 3-hydroxyacyl-CoA dehydrogenase: QRY64_27945.
(28) Acetoacetyl-CoA <=> Acetyl-CoA. 2 Acetyl-CoA <=> CoA + Acetoacetyl-CoA (R00238, EC 2.3.1.16, 2.3.1.9). Catalysed by acetyl-CoA C-acetyltransferase: QRY64_20755, QRY64_23025, QRY64_29510; acetyl-CoA acyltransferase: QRY64_27940.

Further reactions:
Hexadecanoic acid <=> Palmitoyl-CoA. ATP + Hexadecanoic acid + CoA <=> AMP + Palmitoyl-CoA + Diphosphate (R01280, EC 6.2.1.3). Catalysed by long-chain-fatty-acid---CoA ligase: QRY64_01350, QRY64_07970, QRY64_25515.
Primary alcohol <=> Aldehyde. Primary alcohol + NAD+ <=> Aldehyde + NADH + H+ (R00623, EC 1.1.1.1). Catalysed by S-(hydroxymethyl)glutathione dehydrogenase / alcohol dehydrogenase: QRY64_17735; acetaldehyde dehydrogenase / alcohol dehydrogenase: adhE (QRY64_24750); alcohol dehydrogenase, propanol-preferring: adhP (QRY64_13620).
Aldehyde <=> Fatty acid. Aldehyde + NAD+ + H2O <=> Fatty acid + NADH + H+ (R00631, EC 1.2.1.3). Catalysed by aldehyde dehydrogenase (NAD+): QRY64_08855, QRY64_16255, dhaS (QRY64_20385).
Fatty acid => alpha-Hydroxy fatty acid. [Reduced NADPH---hemoprotein reductase] + Fatty acid + Oxygen <=> alpha-Hydroxy fatty acid + [Oxidized NADPH---hemoprotein reductase] + H2O (R04121, EC 1.14.14.1). Catalysed by cytochrome P450 / NADPH-cytochrome P450 reductase: cypD (QRY64_18325).

This pathway is Fatty acid degradation - Bacillus albus.
KEGG pathway balu00071
Class: Metabolism > Lipid metabolism

Modules complete in this genome:
beta-Oxidation, acyl-CoA synthesis (M00086)
